MapMan bin: Photosynthesis > photophosphorylation > chlororespiration > NADH dehydrogenase-like (NDH) complex > subcomplex A > component NdhH
Species: Trochodendron aralioides
Database: MapMan bin assignment (PLAZA 5.0)
Identifier: 1.1.8.1.2.1
Parent bin: Photosynthesis > photophosphorylation > chlororespiration > NADH dehydrogenase-like (NDH) complex > subcomplex A

Genes assigned to this bin (1):
- TAR625G0265
